Protein processing in endoplasmic reticulum - Entomospira entomophila
KEGG pathway eet04141
Organism: Entomospira entomophila (Prokaryotes > Bacteria > Spirochaetota > Entomospira)
Derived from the reference map by orthology, which does not show that the pathway is active here.
Only part of this genome's gene assignments is listed here.
Class: Genetic Information Processing > Folding, sorting and degradation

Genes:
* htpG (PVA45_00200): molecular chaperone HtpG [K04079]
